L-methionine biosynthesis via salvage pathway in Pseudothermotoga hypogea DSM 11164 = NBRC 106472

Class: Amino-acid biosynthesis. Proteins placed by automatic annotation (unreviewed entries).

Sub-pathway: L-methionine from S-methyl-5-thio-alpha-D-ribose 1-phosphate
Step 1 of 6: S-methyl-5-thioribose-1-phosphate isomerase (EC 5.3.1.23). Genes: mtnA (AJ81_09605, A0A0X1KST8)
  5-(methylsulfanyl)-alpha-D-ribose 1-phosphate = 5-(methylsulfanyl)-D-ribulose 1-phosphate [RHEA:19989]
